Organism: Eucalyptus grandis
Source: MapMan bin assignment (PLAZA 5.0)

Genes assigned to this bin (1):
- LOC104444594 (cytochrome c6, chloroplastic)

MapMan bin: Photosynthesis > photophosphorylation > Cytb6/f to PS-I electron carriers > cytochrome hemoprotein (Cytc6a)
Identifier: 1.1.3.2
Parent bin: Photosynthesis > photophosphorylation > Cytb6/f to PS-I electron carriers
